Integrated stress response (ISR) signaling pathway - Neomicrococcus aestuarii
KEGG pathway nae04156
Organism: Neomicrococcus aestuarii (Prokaryotes > Bacteria > Actinomycetota > Neomicrococcus)
The steps and any description are KEGG's general ones. This genome's genes are matched to them by orthology.
Class: Cellular Processes > Cell growth and death

[Genes]
BHE16_00165: tRNA-Met [K14230]
BHE16_04385: tRNA-Met [K14230]
BHE16_11200: tRNA-Met [K14230]
BHE16_10545: molecular chaperone DnaK [K04043]
BHE16_05875: chaperonin GroL [K04077; EC 5.6.1.7]
BHE16_11700: chaperonin GroL [K04077; EC 5.6.1.7]
